One subsystem of Gut microbiome atlas model msp_0932, a genome-scale metabolic model of unclassified Oscillospiraceae (metagenomic species pangenome msp_0932): 16 reactions.
The model file names no subsystems; reactions are grouped by the subsystem or pathway that their identifiers have in BiGG, VMH, KEGG or MetaCyc, so a group may be only a fragment of its pathway.

1. (R)-Mevalonate:NAD+ oxidoreductase (CoA-acetylating), EC 1.1.1.88
   2 NAD + CoA + Mevalonic acid <=> 2 NADH + 2 H+ + HMG-CoA  (cytosol)

2. ATP:(R)-5-phosphomevalonate phosphotransferase, EC 2.7.4.2
   ATP + 5-phosphomevalonate <=> ADP + 5-diphosphomevalonate  (cytosol)

3. ATP:(R)-5-diphosphomevalonate carboxy-lyase (dehydrating), EC 4.1.1.33
   ATP + 5-diphosphomevalonate => ADP + Phosphate + CO2 + Isopentenyldiphosphate  (cytosol)

4. Isopentenyl-diphosphate delta3-delta2-isomerase, EC 5.3.3.2
   Isopentenyldiphosphate <=> DMAPP  (cytosol)

5. Dimethylallyl-diphosphate:isopentenyl-diphosphate, EC 2.5.1.1, 2.5.1.10, 2.5.1.29
   Isopentenyldiphosphate + DMAPP => PPi + Geranyldiphosphate  (cytosol)

6. Geranyl-diphosphate:isopentenyl-diphosphate geranyltrans-transferase, EC 2.5.1.1, 2.5.1.10, 2.5.1.29
   Isopentenyldiphosphate + Geranyldiphosphate => PPi + Farnesyldiphosphate  (cytosol)

7. trans,trans-Farnesyl-diphosphate:isopentenyl-diphosphate, EC 2.5.1.29
   Isopentenyldiphosphate + Farnesyldiphosphate => PPi + Geranylgeranyl diphosphate  (cytosol)

8. decaprenyl synthase, EC 2.5.1.91
   7 Isopentenyldiphosphate + Farnesyldiphosphate => 7 PPi + all trans Decaprenyl diphosphate  (cytosol)

9. di-trans,poly-cis-Decaprenyl-diphosphate:isopentenyl-diphosphate, EC 2.5.1.31
   7 Isopentenyldiphosphate + trans,trans,cis-Geranylgeranyl diphosphate => 7 PPi + Bactoprenyl diphosphate  (cytosol)

10. CTP: 2-C-Methyl-D-erythritol 4-phosphate cytidylyltransferase, EC 2.7.7.60
   CTP + 2-C-methyl-D-erythritol4-phosphate <=> PPi + 4--cytidine5-diphospho-2-C-methyl-D-erythritol  (cytosol)

11. ATP: 4-(Cytidine 5'-diphospho)-2-C-methyl-D-erythritol, EC 2.7.1.148
   ATP + 4--cytidine5-diphospho-2-C-methyl-D-erythritol <=> ADP + 2-phospho-4--cytidine5-diphospho-2-C-methyl-D-erythritol  (cytosol)

12. 2-Phospho-4-(cytidine 5'-diphospho)-2-C-methyl-D-erythritol, EC 4.6.1.12
   CMP + 2-C-methyl-D-erythritol2-4-cyclodiphosphate => 2-phospho-4--cytidine5-diphospho-2-C-methyl-D-erythritol  (cytosol)

13. 1-Deoxy-D-xylulose-5-phosphate isomeroreductase, EC 1.1.1.267
   NADP + 2-C-methyl-D-erythritol4-phosphate <=> NADPH + H+ + 1-deoxy-D-xylulose5-phosphate  (cytosol)

14. (E)-4-hydroxy-3-methylbut-2-en-1-yl-diphosphate:oxidized ferredoxinoxidoreductase (hydrating), EC 1.17.7.1
   2-C-methyl-D-erythritol2-4-cyclodiphosphate + 2 Reducedferredoxin <=> H2O + 1-Hydroxy-2-methyl-2-butenyl 4-diphosphate + 2 Oxidizedferredoxin  (cytosol)

15. isopentenyl-diphosphate:NAD(P)+ oxidoreductase, EC 1.17.1.2
   NADPH + H+ + 1-Hydroxy-2-methyl-2-butenyl 4-diphosphate => H2O + NADP + Isopentenyldiphosphate  (cytosol)

16. 1-hydroxy-2-methyl-2-(E)-butenyl 4-diphosphate reductase (dmpp), EC 1.17.1.2
   NADH + H+ + 1-Hydroxy-2-methyl-2-butenyl 4-diphosphate => H2O + NAD + DMAPP  (cytosol)

Subsystem: Terpenoid backbone biosynthesis